MapMan bin: RNA processing > organelle machinery
Species: Carpinus fangiana
Database: MapMan bin assignment (PLAZA 5.0)
Identifier: 16.11
Parent bin: RNA processing
Child terms with annotated genes: RNA processing > organelle machinery > ribonuclease activities (10); RNA processing > organelle machinery > plastidial mRNA stabilisation (5); RNA processing > organelle machinery > RNA modification (84); RNA processing > organelle machinery > pre-mRNA splicing (33); RNA processing > organelle machinery > post-transcriptional gene expression regulation (12)

RNA processing > organelle machinery > ribonuclease activities (10):
Cfa018840 Cfa002810 Cfa006711 Cfa020617 Cfa007400 Cfa013388 Cfa020368 Cfa014202 Cfa017714 Cfa017367

RNA processing > organelle machinery > plastidial mRNA stabilisation (5):
- Cfa012454
- Cfa009518
- Cfa007323
- Cfa020050
- Cfa017570

RNA processing > organelle machinery > RNA modification (84):
Cfa000295, Cfa000380, Cfa000639, Cfa001142, Cfa001739, Cfa001949, Cfa002031, Cfa002538, Cfa002590, Cfa003110, Cfa003306, Cfa003343, Cfa003581, Cfa003687, Cfa003914, Cfa004077, Cfa004514, Cfa004787, Cfa005509, Cfa005519, Cfa006424, Cfa006564, Cfa006600, Cfa006715, Cfa007172,
Cfa007719, Cfa007775, Cfa008007, Cfa008261, Cfa008462, Cfa008640, Cfa008756, Cfa008789, Cfa009040, Cfa009064, Cfa009438, Cfa009751, Cfa009940, Cfa010062, Cfa010953, Cfa010973, Cfa011082, Cfa011257, Cfa011575, Cfa011676, Cfa011680, Cfa012943, Cfa013145, Cfa013329, Cfa013890,
Cfa013906, Cfa014229, Cfa014452, Cfa014482, Cfa014755, Cfa014996, Cfa015014, Cfa015369, Cfa015432, Cfa015575, Cfa015728, Cfa015940, Cfa016215, Cfa016623, Cfa016689, Cfa016850, Cfa017410, Cfa018363, Cfa018915, Cfa018951, Cfa019000, Cfa019321, Cfa019340, Cfa019587, Cfa019654,
Cfa019772, Cfa019867, Cfa019999, Cfa020468, Cfa020801, Cfa021238, Cfa021924, Cfa023360, Cfa027202

RNA processing > organelle machinery > pre-mRNA splicing (33):
- Cfa007907
- Cfa003818
- Cfa018219
- Cfa020750
- Cfa008213
- Cfa003634
- Cfa004102
- Cfa011584
- Cfa012369
- Cfa016733
- Cfa006080
- Cfa000079
- Cfa005424
- Cfa007914
- Cfa023197
- Cfa019063
- Cfa002064
- Cfa002904
- Cfa009084
- Cfa003211
- Cfa019798
- Cfa012474
- Cfa009104
- Cfa006303
- Cfa009177
- Cfa003698
- Cfa000950
- Cfa018721
- Cfa013823
- Cfa007473
- Cfa008381
- Cfa014690
- Cfa004399

RNA processing > organelle machinery > post-transcriptional gene expression regulation (12):
Cfa000046 Cfa000764 Cfa004135 Cfa004621 Cfa012410 Cfa013401 Cfa014075 Cfa015319 Cfa015785 Cfa017505 Cfa018276 Cfa023538
